# Pentose and glucuronate interconversions - Bradyrhizobium quebecense
KEGG pathway bqb00040
Organism: Bradyrhizobium quebecense (Prokaryotes > Bacteria > Alphaproteobacteria > Bradyrhizobium)
Derived from the reference map by orthology, which does not show that the pathway is active here.
Class: Metabolism > Carbohydrate metabolism

## Pectin degradation (module M00081, partly present)
Step 1: Pectin => Pectate. Pectin + n H2O <=> n Methanol + Pectate (R02362, EC 3.1.1.11). Catalysed by pectinesterase: J4P68_0025130.
Step 2: Pectate => Digalacturonate. Pectate + H2O <=> Digalacturonate + Pectate (R02360, EC 3.2.1.15). Catalysed by polygalacturonase: J4P68_0025125.
Step 3: Digalacturonate => D-Galacturonate. Reaction R07413. No gene is listed for this step.

## Further reactions
  UDP-glucose <=> UDP-glucuronate. UDP-glucose + H2O + 2 NAD+ <=> UDP-glucuronate + 2 NADH + 2 H+ (R00286, EC 1.1.1.22). Catalysed by UDPglucose 6-dehydrogenase: J4P68_0032940.
  Xylitol <=> D-Xylulose. Xylitol + NAD+ <=> D-Xylulose + NADH + H+ (R01896, EC 1.1.1.14). Catalysed by L-iditol 2-dehydrogenase: J4P68_0007070.
  D-Glucose 1-phosphate => UDP-glucose. UTP + D-Glucose 1-phosphate <=> Diphosphate + UDP-glucose (R00289, EC 2.7.7.9). Catalysed by UTP--glucose-1-phosphate uridylyltransferase: galU (J4P68_0023710).
  D-Xylose => D-Xylonolactone. D-Xylose + NAD+ <=> D-Xylonolactone + NADH + H+ (R01429, EC 1.1.1.175). Catalysed by D-xylose 1-dehydrogenase: J4P68_0028065.
  D-Xylonate <=> 2-Dehydro-3-deoxy-D-xylonate. D-Xylonate <=> 2-Dehydro-3-deoxy-D-xylonate + H2O (R02429, EC 4.2.1.82). Catalysed by xylonate dehydratase: J4P68_0035770.
  2,5-Dioxopentanoate => 2-Oxoglutarate. 2,5-Dioxopentanoate + NAD+ + H2O <=> 2-Oxoglutarate + NADH + H+ (R11768, EC 1.2.1.-). Catalysed by alpha-ketoglutaric semialdehyde dehydrogenase: J4P68_0028535.
  Pectate => D-Galacturonate. Pectate + H2O <=> D-Galacturonate + Pectate (R01982, EC 3.2.1.15). Catalysed by polygalacturonase: J4P68_0025125.
  2-Dehydro-3-deoxy-D-gluconate <=> (4S)-4,6-Dihydroxy-2,5-dioxohexanoate. 2-Dehydro-3-deoxy-D-gluconate + NAD+ <=> (4S)-4,6-Dihydroxy-2,5-dioxohexanoate + NADH + H+ (R01542, EC 1.1.1.127). Catalysed by 2-dehydro-3-deoxy-D-gluconate 5-dehydrogenase: J4P68_0038250.
  D-Ribulose 5-phosphate <=> D-Xylulose 5-phosphate (R01529, EC 5.1.3.1). Catalysed by ribulose-phosphate 3-epimerase: rpe (J4P68_0005210).
  D-Ribulose <=> D-Ribulose 5-phosphate. ATP + D-Ribulose <=> ADP + D-Ribulose 5-phosphate (R01526, EC 2.7.1.47). Catalysed by D-ribulokinase: J4P68_0010860.
  D-Ribulose 1-phosphate <=> Glycerone phosphate + Glycolaldehyde (R12696, EC 4.1.2.17). Catalysed by L-fuculose-phosphate aldolase: J4P68_0009865.
  Ribitol <=> D-Ribulose. Ribitol + NAD+ <=> D-Ribulose + NADH + H+ (R01895, EC 1.1.1.56). Catalysed by ribitol 2-dehydrogenase: J4P68_0005480.
